Cofactor and Prosthetic Group Biosynthesis in Immundisolibacter cernigliae TR3 2
Subsystem of EMBL GEMs Immundisolibacter cernigliae TR3 2, a genome-scale metabolic model of Immundisolibacter cernigliae TR3 2. It holds 133 reactions and 118 genes.
The model file names no subsystems; reactions are grouped by the subsystem or pathway that their identifiers have in BiGG, VMH, KEGG or MetaCyc, so a group may be only a fragment of its pathway.

- Apoprotein + CoA -> Acyl carrier protein + H+ + Adenosine 3',5'-bisphosphate in the cytosol. Acyl-carrier protein synthase (EC 2.7.8.7), encoded by WP_068804777.1.
- Chorismate + L-Glutamine -> 4-amino-4-deoxychorismate + L-Glutamate in the cytosol. 4-amino-4-deoxychorismate synthase (EC 2.6.1.85), encoded by WP_083214949.1.
- 4-amino-4-deoxychorismate -> 4-Aminobenzoate + H+ + Pyruvate in the cytosol. 4-aminobenzoate synthase (EC 4.1.3.38), encoded by WP_068803060.1 or WP_083214949.1.
- 4-Aminobenzoate + 6-hydroxymethyl-dihydropterin pyrophosphate -> Dihydropteroate + Diphosphate in the cytosol. Dihydropteroate synthase (EC 2.5.1.15), encoded by WP_068802824.1.
- ATP + Dihydropteroate + L-Glutamate -> ADP + 7,8-Dihydrofolate + H+ + Phosphate in the cytosol. Dihydrofolate synthase (EC 6.3.2.17), encoded by WP_068808059.1.
- 7,8-Dihydrofolate + H+ + NADPH <-> NADP+ + 5,6,7,8-Tetrahydrofolate in the cytosol. Dihydrofolate reductase (EC 1.5.1.3), encoded by WP_068803195.1.
- Glyceraldehyde 3-phosphate + H+ + Pyruvate -> CO2 + 1-deoxy-D-xylulose 5-phosphate in the cytosol. 1-deoxy-D-xylulose 5-phosphate synthase (EC 2.2.1.7), encoded by WP_068804427.1.
- 1-deoxy-D-xylulose 5-phosphate + H+ + NADPH -> 2-C-methyl-D-erythritol 4-phosphate + NADP+ in the cytosol. 1-deoxy-D-xylulose reductoisomerase (EC 1.1.1.267), encoded by WP_068806761.1.
- 2-C-methyl-D-erythritol 4-phosphate + CTP + H+ -> 4-(cytidine 5'-diphospho)-2-C-methyl-D-erythritol + Diphosphate in the cytosol. 2-C-methyl-D-erythritol 4-phosphate cytidylyltransferase (EC 2.7.7.60), encoded by WP_075968206.1.
- 4-(cytidine 5'-diphospho)-2-C-methyl-D-erythritol + ATP -> 2-phospho-4-(cytidine 5'-diphospho)-2-C-methyl-D-erythritol + ADP + H+ in the cytosol. 4-(cytidine 5'-diphospho)-2-C-methyl-D-erythritol kinase (EC 2.7.1.148), encoded by WP_083214813.1.
- 2-phospho-4-(cytidine 5'-diphospho)-2-C-methyl-D-erythritol -> 2-C-methyl-D-erythritol 2,4-cyclodiphosphate + CMP in the cytosol. 2-C-methyl-D-erythritol 2,4-cyclodiphosphate synthase (EC 4.6.1.12), encoded by WP_068802579.1.
- 2-C-methyl-D-erythritol 2,4-cyclodiphosphate + NADH -> 1-hydroxy-2-methyl-2-(E)-butenyl 4-diphosphate + H2O + NAD+ in the cytosol. 2C-methyl-D-erythritol 2,4 cyclodiphosphate dehydratase, encoded by WP_068804025.1.
- H+ + 1-hydroxy-2-methyl-2-(E)-butenyl 4-diphosphate + NADH -> Dimethylallyl diphosphate + H2O + NAD+ in the cytosol. 1-hydroxy-2-methyl-2-(E)-butenyl 4-diphosphate reductase (dmpp) (EC 1.17.1.2), encoded by WP_068802852.1 or WP_068806304.1.
- Dimethylallyl diphosphate + Isopentenyl diphosphate -> Geranyl diphosphate + Diphosphate in the cytosol. Dimethylallyltranstransferase (EC 2.5.1.1), encoded by WP_068804083.1 or WP_068804441.1.
- Geranyl diphosphate + Isopentenyl diphosphate -> Farnesyl diphosphate + Diphosphate in the cytosol. Geranyltranstransferase (EC 2.5.1.10), encoded by WP_068804083.1 or WP_068804437.1 or WP_068804441.1.
- Farnesyl diphosphate + H2O + Protoheme -> Heme O + Diphosphate in the cytosol. Heme O synthase (EC 2.5.1.-), encoded by WP_083214717.1.
- Farnesyl diphosphate + 5 Isopentenyl diphosphate -> All-trans-Octaprenyl diphosphate + 5 Diphosphate in the cytosol. Octaprenyl pyrophosphate synthase (EC 2.5.1.90), encoded by WP_068805194.1.
- 1,4-Dihydroxy-2-naphthoate + All-trans-Octaprenyl diphosphate -> 2-Demethylmenaquinone 8 + CO2 + H+ + Diphosphate in the cytosol. 1,4-dihydroxy-2-naphthoate octaprenyltransferase, no gene assigned.
- 2-Demethylmenaquinone 8 + S-Adenosyl-L-methionine -> S-Adenosyl-L-homocysteine + H+ + Menaquinone 8 in the cytosol. S-adenosylmethione:2-demethylmenaquinone methyltransferase, encoded by WP_068807485.1.
- L-Aspartate + Menaquinone 8 -> H+ + Iminoaspartate + Menaquinol 8 in the cytosol. L-aspartate oxidase, encoded by WP_068804749.1.
- Dihydroxyacetone phosphate + Iminoaspartate -> 2 H2O + Phosphate + Quinolinate in the cytosol. Quinolinate synthase (EC 2.5.1.72), encoded by WP_083214673.1.
- 2 H+ + 5-Phospho-alpha-D-ribose 1-diphosphate + Quinolinate -> CO2 + Nicotinate D-ribonucleotide + Diphosphate in the cytosol. Nicotinate-nucleotide diphosphorylase (carboxylating) (EC 2.4.2.19), encoded by WP_068803424.1.
- 4-Hydroxybenzoate + All-trans-Octaprenyl diphosphate -> 3-Octaprenyl-4-hydroxybenzoate + Diphosphate in the cytosol. Hydroxybenzoate octaprenyltransferase (EC 2.5.1.39), encoded by WP_068803947.1.
- 3-Octaprenyl-4-hydroxybenzoate + H+ -> 2-Octaprenylphenol + CO2 in the cytosol. Octaprenyl-hydroxybenzoate decarboxylase (EC 4.1.1.98), encoded by WP_068803115.1 or WP_068803945.1 or WP_068804585.1 or (WP_068803945.1 and WP_068804585.1).
- 2-Octaprenylphenol + 0.5 O2 -> 2-Octaprenyl-6-hydroxyphenol in the cytosol. 2-Octaprenylphenol hydroxylase, encoded by WP_068802381.1.
- Farnesyl diphosphate + 8 Isopentenyl diphosphate -> 8 Diphosphate + Undecaprenyl diphosphate in the cytosol. Undecaprenyl diphosphate synthase (EC 2.5.1, 2.5.1.31, 2.5.1.), encoded by WP_068806768.1.
- Isopentenyl diphosphate <-> Dimethylallyl diphosphate in the cytosol. Isopentenyl-diphosphate D-isomerase (EC 5.3.3.2), encoded by WP_068802335.1.
- H+ + 1-hydroxy-2-methyl-2-(E)-butenyl 4-diphosphate + NADH -> H2O + Isopentenyl diphosphate + NAD+ in the cytosol. 1-hydroxy-2-methyl-2-(E)-butenyl 4-diphosphate reductase (ipdp) (EC 1.17.1.2), encoded by WP_068802852.1 or WP_068806304.1.
- 1-deoxy-D-xylulose 5-phosphate + NAD+ + O-Phospho-4-hydroxy-L-threonine -> CO2 + H+ + 2 H2O + NADH + Pyridoxine 5'-phosphate + Phosphate in the cytosol. Pyridoxine 5'-phosphate synthase, encoded by WP_068804414.1 or (WP_068804774.1 and WP_068807189.1).
- O2 + Pyridoxine 5'-phosphate -> Hydrogen peroxide + Pyridoxal 5'-phosphate in the cytosol. Pyridoxine 5'-phosphate oxidase (EC 1.4.3.5), encoded by WP_075968176.1.
- D-Alanine + Pyridoxal 5'-phosphate -> Pyridoxamine 5'-phosphate + Pyruvate in the cytosol. D-alanine transaminase, encoded by WP_068804701.1.
- H2O + O2 + Pyridoxamine 5'-phosphate -> Hydrogen peroxide + Ammonium + Pyridoxal 5'-phosphate in the cytosol. Pyridoxamine 5'-phosphate oxidase (EC 1.4.3.5), encoded by WP_075968176.1.
- L-Alanine + Pyridoxal 5'-phosphate -> Pyridoxamine 5'-phosphate + Pyruvate in the cytosol. Alanine transaminase, encoded by WP_068804701.1.
- ATP + L-Cysteine + 1-deoxy-D-xylulose 5-phosphate + L-Tyrosine -> 4-Methyl-5-(2-phosphoethyl)-thiazole + L-Alanine + AMP + CO2 + H+ + H2O + Diphosphate + 4-Hydroxy-benzyl alcohol in the cytosol. Thiazole phosphate synthesis, encoded by WP_068804714.1 or WP_068807997.1.
- 2-Methyl-4-amino-5-hydroxymethylpyrimidine diphosphate + 4-Methyl-5-(2-phosphoethyl)-thiazole + H+ -> Diphosphate + Thiamin monophosphate in the cytosol. Thiamine-phosphate diphosphorylase (EC 2.5.1.3), encoded by WP_068805383.1.
- ATP + Thiamin monophosphate -> ADP + Thiamine diphosphate in the cytosol. Thiamine-phosphate kinase (EC 2.7.4.16), encoded by WP_068804714.1.
- H2O + Thiamine diphosphate -> H+ + Phosphate + Thiamin monophosphate in the cytosol. Thiamin pyrophosphatase (EC 3.6.1.15), encoded by WP_068806337.1.
- ATP + Dehydroglycine + 1-deoxy-D-xylulose 5-phosphate + H+ + IscS with bound sulfur + NADPH -> 4-Methyl-5-(2-phosphoethyl)-thiazole + AMP + CO2 + 2 H2O + IscS sulfur acceptor protein + NADP+ + Diphosphate in the cytosol. Thiazole phosphate synthesis, no gene assigned.
- L-Cysteine + IscS sulfur acceptor protein -> L-Alanine + IscS with bound sulfur in the cytosol. ISC Cysteine desulfuration, encoded by WP_068802275.1.
- [2Fe-1S] desulfurated iron-sulfur cluster + IscS with bound sulfur + IscU scaffold protein -> 4 H+ + IscS sulfur acceptor protein + IscU with bound [2Fe-2S] cluster in the cytosol. ISC [2Fe-2S] regeneration, encoded by WP_068802274.1 and WP_068802275.1.
- FADH2 + 2 Fe2+ + 2 IscS with bound sulfur + IscU with bound [2Fe-2S] cluster -> FAD + 6 H+ + 2 IscS sulfur acceptor protein + IscU with two bound [2Fe-2S] clusters in the cytosol. ISC [2Fe-2S] Synthesis II, no gene assigned.
- FADH2 + 2 H+ + IscU with two bound [2Fe-2S] clusters -> FAD + IscU with bound [4Fe-4S] cluster in the cytosol. ISC [4Fe-4S] Reduction, encoded by WP_068802274.1.
- 4 H+ + IscU with bound [4Fe-4S] cluster -> [4Fe-4S] iron-sulfur cluster + IscU scaffold protein in the cytosol. ISC [4Fe-4S] Transfer, encoded by WP_068802272.1 and WP_068802274.1.
- [4Fe-4S] iron-sulfur cluster + 2 S-Adenosyl-L-methionine + H+ + NAD+ + Octanoate (protein bound) -> [2Fe-2S] iron-sulfur cluster + 2 5'-Deoxyadenosine + 2 Fe2+ + Lipoate (protein bound) + 2 L-Methionine + NADH in the cytosol. Lipoate synthase, encoded by WP_068804172.1.
- [2Fe-2S] iron-sulfur cluster + S-Adenosyl-L-methionine + Dethiobiotin -> [2Fe-1S] desulfurated iron-sulfur cluster + Biotin + 5'-Deoxyadenosine + H+ + L-Methionine in the cytosol. Biotin synthase, encoded by WP_083214719.1.
- Dethiobiotin + 2 Sulfur <-> Biotin + Hydrogen sulfide in the cytosol. Biotin synthase (EC 2.8.1.6), no gene assigned.
- 5'-Deoxyadenosine + H2O -> 5'-deoxyribose + Adenine in the cytosol. 5'-deoxyadenosine nuclosidase, no gene assigned.
- Fe2+ + Protoporphyrin -> 2 H+ + Protoheme in the cytosol. Ferrochelatase (EC 4.99.1.1), encoded by WP_068803066.1.
- Fe2+ + Sirohydrochlorin -> 3 H+ + Siroheme in the cytosol. Sirohydrochlorin ferrochelatase (EC 4.99.1.4), encoded by WP_068807907.1.
- 4 H+ + IscU with bound [2Fe-2S] cluster -> [2Fe-2S] iron-sulfur cluster + IscU scaffold protein in the cytosol. ISC [2Fe-2S] Transfer, encoded by WP_068802272.1 and WP_068802274.1.
- IscS with bound sulfur + MoaD Protein with bound AMP + NADH -> AMP + IscS sulfur acceptor protein + MoaD Protein with thiocarboxylate + NAD+ in the cytosol. MoaD sulfuration (nadh, assumed), encoded by WP_068802275.1 and WP_068804285.1.
- Cyclic pyranopterin monophosphate + Cu2+ + 2 MoaD Protein with thiocarboxylate -> 5 H+ + 2 MoaD Protein with carboxylate + Molybdopterin in the cytosol. Molybdopterin synthase, encoded by WP_068804285.1 and WP_068804288.1.
- ATP + H+ + MoaD Protein with carboxylate -> MoaD Protein with bound AMP + Diphosphate in the cytosol. Molybdopterin synthase sulfurylase, encoded by WP_068807898.1.
- ATP + H+ + Molybdopterin -> Adenylated molybdopterin + Diphosphate in the cytosol. Molybdopterin adenylyltransferase (EC 2.7.7.75), encoded by WP_068805999.1.
- Molybdenum cofactor + Adenylated molybdopterin -> AMP + Bis-molybdenum cofactor + Cu2+ in the cytosol. Bis-molybdenum cofactor synthase, encoded by WP_068806200.1.
- Bis-molybdenum cofactor + GTP + H+ -> Bis-molybdopterin mono-guanine dinucleotide + Diphosphate in the cytosol. Bis-molybdopterin guanine dinucleotide synthase (single GDP), encoded by WP_068804484.1.
- Bis-molybdopterin mono-guanine dinucleotide + GTP + H+ -> Bis-molybdopterin guanine dinucleotide + Diphosphate in the cytosol. Bis-molybdopterin guanine dinucleotide synthase, encoded by WP_068804484.1.
- 2 H+ + Molybdate + Adenylated molybdopterin -> AMP + Cu2+ + H2O + Molybdenum cofactor in the cytosol. Molybdenum cofactor synthase, encoded by WP_068806200.1.
- ATP + L-Cysteine + L-Glutamate -> ADP + Gamma-L-Glutamyl-L-cysteine + H+ + Phosphate in the cytosol. Gamma-glutamylcysteine synthetase (EC 6.3.2.2), no gene assigned.
- ATP + Gamma-L-Glutamyl-L-cysteine + Glycine -> ADP + Reduced glutathione + H+ + Phosphate in the cytosol. Glutathione synthetase (EC 6.3.2.3), encoded by WP_068804336.1.
- Formaldehyde + Reduced glutathione <-> Hydroxymethylglutathione in the cytosol. Formaldehyde glutathione ligase (spontaneous) (EC 4.4.1.22), spontaneous (no gene).
- Hydroxymethylglutathione + NAD+ <-> S-Formylglutathione + H+ + NADH in the cytosol. Formaldehyde dehydrogenase (EC 1.1.1, 1.1.1.284), encoded by WP_068802782.1.
- S-Formylglutathione + H2O -> Formate + Reduced glutathione + H+ in the cytosol. S-Formylglutathione hydralase (EC 3.1.2.12), no gene assigned.
- Oxidized glutathione + H+ + NADPH <-> 2 Reduced glutathione + NADP+ in the cytosol. Glutathione oxidoreductase (EC 1.8.1.7), encoded by WP_068804304.1.
- ATP + L-Glutamate + TRNA (Glu) -> AMP + L-Glutamyl-tRNA(Glu) + Diphosphate in the cytosol. Glutamyl-tRNA synthetase (EC 6.1.1.24), encoded by WP_068802475.1.
- L-Glutamyl-tRNA(Glu) + H+ + NADPH -> L-Glutamate 1-semialdehyde + NADP+ + TRNA (Glu) in the cytosol. Glutamyl-tRNA reductase (EC 1.2.1.70), encoded by WP_068807895.1.
- L-Glutamate 1-semialdehyde <-> 5-Amino-4-oxopentanoate in the cytosol. Glutamate-1-semialdehyde aminotransferase (EC 5.4.3.8), encoded by WP_068808270.1.
- 2 5-Amino-4-oxopentanoate -> H+ + 2 H2O + Porphobilinogen in the cytosol. Porphobilinogen synthase (EC 4.2.1.24), encoded by WP_075968218.1.
- H2O + 4 Porphobilinogen -> Hydroxymethylbilane + 4 Ammonium in the cytosol. Hydroxymethylbilane synthase (EC 4.3.1.8), encoded by WP_068808379.1.
- Hydroxymethylbilane -> H2O + Uroporphyrinogen III in the cytosol. Uroporphyrinogen-III synthase (EC 4.2.1.75), encoded by WP_068806339.1.
- 2 S-Adenosyl-L-methionine + Uroporphyrinogen III -> 2 S-Adenosyl-L-homocysteine + Dihydrosirohydrochlorin + H+ in the cytosol. Uroporphyrinogen methyltransferase (EC 2.1.1.107), encoded by WP_068807175.1 or WP_068807907.1.
- Dihydrosirohydrochlorin + NAD+ -> H+ + NADH + Sirohydrochlorin in the cytosol. Sirohydrochlorin dehydrogenase (NAD) (EC 1.3.1.76), encoded by WP_068807907.1.
- 4 H+ + Uroporphyrinogen III -> 4 CO2 + Coproporphyrinogen III in the cytosol. Uroporphyrinogen decarboxylase (uroporphyrinogen III) (EC 4.1.1.37), encoded by WP_068807476.1.
- Coproporphyrinogen III + 2 H+ + O2 -> 2 CO2 + 2 H2O + Protoporphyrinogen IX in the cytosol. Coproporphyrinogen oxidase (O2 required) (EC 1.3.3.3), encoded by WP_068802748.1.
- 1.5 O2 + Protoporphyrinogen IX -> 3 H2O + Protoporphyrin in the cytosol. Protoporphyrinogen oxidase (aerobic) (EC 1.3.3.4), encoded by WP_068803788.1 or WP_068804784.1.
- 2 S-Adenosyl-L-methionine + Coproporphyrinogen III -> 2 CO2 + 2 5'-Deoxyadenosine + 2 L-Methionine + Protoporphyrinogen IX in the cytosol. Oxygen Independent coproporphyrinogen-III oxidase (EC 1.3.99.22), encoded by WP_068802577.1.
- L-Glutamate + 2-Oxo-3-hydroxy-4-phosphobutanoate <-> 2-Oxoglutarate + O-Phospho-4-hydroxy-L-threonine in the cytosol. O-Phospho-4-hydroxy-L-threonine:2-oxoglutarate aminotransferase (EC 2.6.1.52), encoded by WP_068806285.1.
- H2O + O-Phospho-4-hydroxy-L-threonine -> 4-Hydroxy-L-threonine + Phosphate in the cytosol. 4-Hydroxy-L-threonine synthase (EC 4.2.3.1), encoded by WP_068803389.1.
- 4-Hydroxy-L-threonine + ATP -> ADP + H+ + O-Phospho-4-hydroxy-L-threonine in the cytosol. 4-Hydroxy-L-threonine kinase (EC 2.7.1), no gene assigned.
- 2-Demethylmenaquinol 8 + S-Adenosyl-L-methionine -> S-Adenosyl-L-homocysteine + H+ + Menaquinol 8 in the cytosol. S-adenosylmethione:2-demthylmenaquinole methyltransferase (menaquinone 8) (EC 2.1.1.163), encoded by WP_068806730.1 or WP_068807485.1.
- 5-amino-1-(5-phospho-D-ribosyl)imidazole + H2O + NAD+ -> 4-Amino-2-methyl-5-phosphomethylpyrimidine + 2 Formate + 3 H+ + NADH in the cytosol. 4-amino-2-methyl-5-phosphomethylpyrimidine synthetase, encoded by WP_068806210.1.
- 4-Amino-2-methyl-5-phosphomethylpyrimidine + ATP -> 2-Methyl-4-amino-5-hydroxymethylpyrimidine diphosphate + ADP in the cytosol. Phosphomethylpyrimidine kinase (EC 2.7.4.7), encoded by WP_068804187.1 or WP_068805383.1.
- 2-Methyl-4-amino-5-hydroxymethylpyrimidine diphosphate + H2O -> 4-Amino-2-methyl-5-phosphomethylpyrimidine + H+ + Phosphate in the cytosol. 2-Methyl-4-amino-5-hydroxymethylpyrimidine diphosphatase, encoded by WP_068806337.1.
- L-Aspartate + H+ -> Beta-Alanine + CO2 in the cytosol. Aspartate 1-decarboxylase (EC 4.1.1.15), encoded by WP_068804550.1.
- Beta-Alanine + ATP + (R)-Pantoate -> AMP + H+ + (R)-Pantothenate + Diphosphate in the cytosol. Pantothenate synthase (EC 6.3.2.1), encoded by WP_068804547.1.
- ATP + (R)-Pantothenate -> D-4'-Phosphopantothenate + ADP + H+ in the cytosol. Pantothenate kinase (EC 2.7.1.33), encoded by WP_068802494.1.
- D-4'-Phosphopantothenate + CTP + L-Cysteine -> N-((R)-4-Phosphopantothenoyl)-L-cysteine + CMP + H+ + Diphosphate in the cytosol. Phosphopantothenate-cysteine ligase (EC 6.3.2.5), encoded by WP_068804065.1.
- N-((R)-4-Phosphopantothenoyl)-L-cysteine + H+ -> CO2 + Pantetheine 4'-phosphate in the cytosol. Phosphopantothenoylcysteine decarboxylase (EC 4.1.1.36), encoded by WP_068804065.1.
- ATP + H+ + Pantetheine 4'-phosphate -> Dephospho-CoA + Diphosphate in the cytosol. Pantetheine-phosphate adenylyltransferase (EC 2.7.7.3), encoded by WP_068803265.1.
- ATP + Dephospho-CoA -> ADP + CoA + H+ in the cytosol. Dephospho-CoA kinase (EC 2.7.1.24), encoded by WP_068806226.1.
- L-Aspartate + Ubiquinone-8 -> H+ + Iminoaspartate + Ubiquinol-8 in the cytosol. L-aspartate oxidase, encoded by WP_068804749.1.
- L-Aspartate + Fumarate -> H+ + Iminoaspartate + Succinate in the cytosol. L-aspartate oxidase (EC 1.5.99), encoded by WP_068803886.1 or WP_068804749.1.
- L-Aspartate + O2 -> H+ + Hydrogen peroxide + Iminoaspartate in the cytosol. L-aspartate oxidase (EC 1.4.3.16), encoded by WP_068804749.1.
- L-Cysteine + Dethiobiotin -> L-Alanine + Biotin + 2 H+ in the cytosol. Biotin synthase (ala-L producing), encoded by WP_083214719.1.
- S-Adenosyl-L-methionine + Dethiobiotin + Sulfur -> Biotin + 5'-Deoxyadenosine + H+ + L-Methionine in the cytosol. Biotin synthase (EC 2.8.1.6), encoded by WP_083214719.1.
- GTP + H2O -> Cyclic pyranopterin monophosphate + Diphosphate in the cytosol. Cyclic pyranopterin monophosphate synthase (EC 4.1.99.18), encoded by WP_068804281.1 and WP_068806573.1.
- D-Ribulose 5-phosphate -> 3,4-dihydroxy-2-butanone 4-phosphate + Formate + H+ in the cytosol. 3,4-Dihydroxy-2-butanone-4-phosphate synthase (EC 4.1.99.12), encoded by WP_068808134.1.
- 4-(1-D-Ribitylamino)-5-aminouracil + 3,4-dihydroxy-2-butanone 4-phosphate -> 6,7-Dimethyl-8-(1-D-ribityl)lumazine + 2 H2O + Phosphate in the cytosol. Riboflavin synthase (EC 2.5.1.78), encoded by WP_068804711.1.
- 2 6,7-Dimethyl-8-(1-D-ribityl)lumazine -> 4-(1-D-Ribitylamino)-5-aminouracil + Riboflavin in the cytosol. Riboflavin synthase (EC 2.5.1.9), encoded by WP_068804709.1 or WP_068804711.1.
- ATP + Riboflavin -> ADP + FMN + H+ in the cytosol. Riboflavin kinase (EC 2.7.1.26), encoded by WP_068808248.1.
- ATP + FMN + H+ -> FAD + Diphosphate in the cytosol. FMN adenylyltransferase (EC 2.7.7.2), encoded by WP_068808248.1.
- FMN + H+ + NADH -> Reduced FMN + NAD+ in the cytosol. FMN reductase (EC 1.5.1.42), encoded by WP_068804081.1 or WP_068806467.1.
- FMN + H+ + NADPH -> Reduced FMN + NADP+ in the cytosol. FMN reductase (EC 1.5.1.39), encoded by WP_068806467.1.
- H+ + O-Succinylbenzoyl-CoA -> 1,4-dihydroxy-2-napthoyl-CoA + H2O in the cytosol. 1,4-dihydroxy-2-napthoyl-CoA synthase, encoded by WP_068806880.1.
- 1,4-dihydroxy-2-napthoyl-CoA + H2O -> CoA + 1,4-Dihydroxy-2-naphthoate + H+ in the cytosol. 1,4-dihydroxy-2-napthoyl-CoA thioesterase, no gene assigned.
- D-Erythrose 4-phosphate + H2O + NAD+ <-> 4-Phospho-D-erythronate + 2 H+ + NADH in the cytosol. Erythrose 4-phosphate dehydrogenase (EC 1.2.1.72), encoded by WP_068807215.1.
- 4-Phospho-D-erythronate + NAD+ <-> H+ + NADH + 2-Oxo-3-hydroxy-4-phosphobutanoate in the cytosol. Erythronate 4-phosphate (4per) dehydrogenase (EC 1.1.1.290), encoded by WP_068802985.1.
- ATP + GDP -> AMP + H+ + Guanosine 3',5'-bis(diphosphate) in the cytosol. GDP diphosphokinase (EC 2.7.6.5), encoded by WP_068803953.1.
- H2O + Guanosine 3',5'-bis(diphosphate) -> GDP + Diphosphate in the cytosol. Guanosine-3',5'-bis(diphosphate) 3'-diphosphatase (EC 3.1.7.2), encoded by WP_068803953.1.
- Reduced glutathione + H2O -> Cys-Gly + L-Glutamate in the periplasm. Glutathione hydralase (periplasmic) (EC 3.4.19, 3.4.19.13), encoded by WP_068804616.1.
- GTP + H2O -> 2-Amino-4-hydroxy-6-(erythro-1,2,3-trihydroxypropyl)dihydropteridine triphosphate + Formate + H+ in the cytosol. GTP cyclohydrolase I (EC 3.5.4.16), encoded by WP_068802517.1 or WP_068806588.1 or WP_068806867.1.
- 2-Amino-4-hydroxy-6-(erythro-1,2,3-trihydroxypropyl)dihydropteridine triphosphate + H2O -> Dihydroneopterin monophosphate + H+ + Diphosphate in the cytosol. Dihydroneopterin triphosphate pyrophosphatase (EC 3.6.1.67), encoded by WP_068802798.1 or WP_068804939.1 or WP_068806570.1 or WP_068807178.1 or WP_083214726.1.
- Dihydroneopterin monophosphate + H2O -> Dihydroneopterin + Phosphate in the cytosol. Dihydroneopterin monophosphate dephosphorylase (EC 3.6.1.-), encoded by WP_068802798.1 or WP_068806570.1 or WP_068807178.1 or WP_083214726.1.
- Dihydroneopterin <-> 6-hydroxymethyl dihydropterin + Glycolaldehyde in the cytosol. Dihydroneopterin aldolase reversible (EC 4.1.2.25), encoded by WP_068803240.1 or WP_068806992.1.
- 6-hydroxymethyl dihydropterin + ATP -> 6-hydroxymethyl-dihydropterin pyrophosphate + AMP + H+ in the cytosol. 6-hydroxymethyl-dihydropterin pyrophosphokinase (EC 2.7.6.3), encoded by WP_068804543.1.
- GTP + 3 H2O -> 2,5-Diamino-6-(ribosylamino)-4-(3H)-pyrimidinone 5'-phosphate + Formate + 2 H+ + Diphosphate in the cytosol. GTP cyclohydrolase II (25drapp) (EC 3.5.4.25), no gene assigned.
- 2,5-Diamino-6-(ribosylamino)-4-(3H)-pyrimidinone 5'-phosphate + H+ + H2O -> 5-Amino-6-(5'-phosphoribosylamino)uracil + Ammonium in the cytosol. Diaminohydroxyphosphoribosylaminopryrimidine deaminase (25drapp) (EC 3.5.4.26), encoded by WP_068804708.1.
- 5-Amino-6-(5'-phosphoribosylamino)uracil + H+ + NADPH -> 5-Amino-6-(5'-phosphoribitylamino)uracil + NADP+ in the cytosol. 5-amino-6-(5-phosphoribosylamino)uracil reductase (EC 1.1.1.193), encoded by WP_068804708.1.
- 5-Amino-6-(5'-phosphoribitylamino)uracil + H2O -> 4-(1-D-Ribitylamino)-5-aminouracil + Phosphate in the cytosol. Pyrimidine phosphatase (EC 3.1.3.-), no gene assigned.
- ATP + GTP -> AMP + Guanosine 3'-diphosphate 5'-triphosphate + H+ in the cytosol. GTP diphosphokinase (EC 2.7.6.5), no gene assigned.
- Guanosine 3'-diphosphate 5'-triphosphate + H2O -> H+ + Phosphate + Guanosine 3',5'-bis(diphosphate) in the cytosol. Guanosine-5'-triphosphate,3'-diphosphate diphosphatase (EC 3.6.1.40), encoded by WP_068808229.1.
- 4-Amino-5-hydroxymethyl-2-methylpyrimidine + ATP -> 4-Amino-2-methyl-5-phosphomethylpyrimidine + ADP + H+ in the cytosol. Hydroxymethylpyrimidine kinase (ATP) (EC 2.7.1.49), encoded by WP_068804187.1 or WP_068805383.1 or WP_083214734.1.
- H+ + Octanoyl-ACP (n-C8:0ACP) -> Acyl carrier protein + Octanoate (protein bound) in the cytosol. Lipoyl(octanoyl) transferase, encoded by WP_068804967.1.
- 3-Methyl-2-oxobutanoate + H2O + 5,10-Methylenetetrahydrofolate -> 2-Dehydropantoate + 5,6,7,8-Tetrahydrofolate in the cytosol. 3-methyl-2-oxobutanoate hydroxymethyltransferase (EC 2.1.2.11), encoded by WP_068804545.1.
- 2-Dehydropantoate + H+ + NADPH -> NADP+ + (R)-Pantoate in the cytosol. 2-dehydropantoate 2-reductase (EC 1.1.1.169), encoded by WP_068802367.1 or WP_083214986.1.
- H2O + NAD+ -> AMP + 2 H+ + NMN in the cytosol. NAD diphosphatase (EC 3.6.1.9), encoded by WP_068802515.1.
- H2O + NMN -> H+ + Nicotinamide + Alpha-D-Ribose 5-phosphate in the cytosol. NMN nucleosidase (EC 3.2.2.14), no gene assigned.
- H2O + Nicotinamide -> Nicotinate + Ammonium in the cytosol. Nicotinamidase (EC 3.5.1.19), encoded by WP_068803416.1 or WP_068806269.1.
- ATP + NAD+ -> ADP + H+ + NADP+ in the cytosol. NAD kinase (EC 2.7.1.23), encoded by WP_083214864.1.
- ATP + Deamino-NAD+ + Ammonium -> AMP + H+ + NAD+ + Diphosphate in the cytosol. NAD synthase (nh3) (EC 6.3.1.5), encoded by WP_068804824.1.
- O-Succinylbenzoyl-CoA -> CoA + 1,4-Dihydroxy-2-naphthoate in the cytosol. Naphthoate synthase (EC 4.1.3.36), encoded by WP_068803224.1 or WP_068806880.1.
- ATP + N Ribosylnicotinamide C11H15N2O5 -> ADP + H+ + NMN in the cytosol. Ribosylnicotinamide kinase (EC 2.7.1.22), encoded by WP_068808251.1.
- S-Adenosyl-L-methionine + NADPH + L-Tyrosine -> P-Cresol + 5'-Deoxyadenosine + Dehydroglycine + H+ + L-Methionine + NADP+ in the cytosol. Tyrosine lyase (EC 4.1.99.19), encoded by WP_068803187.1.